Teichoic acid biosynthesis - Burkholderia gladioli ATCC 10248
KEGG pathway bgo00552
Organism: Burkholderia gladioli ATCC 10248 (Prokaryotes > Bacteria > Betaproteobacteria > Burkholderia)
Derived from the reference map by orthology, which does not show that the pathway is active here.
Class: Metabolism > Glycan biosynthesis and metabolism

## Reactions
* di-trans,poly-cis-Undecaprenyl diphosphate => di-trans,poly-cis-Undecaprenyl phosphate. di-trans,poly-cis-Undecaprenyl diphosphate + H2O <=> di-trans,poly-cis-Undecaprenyl phosphate + Orthophosphate (R05627, EC 3.6.1.27). Catalysed by undecaprenyl-diphosphatase: uppP (BM43_2217), BM43_2749; undecaprenyl-diphosphatase: BM43_6754.
